Organism: Marinobacter adhaerens. Proteins placed by automatic annotation (unreviewed entries).

Sub-pathway: CDP-diacylglycerol from sn-glycerol 3-phosphate
Step 1 of 3: glycerol-3-phosphate 1-O-acyltransferase (EC 2.3.1.15). Genes: plsB (HLV39_13825, A0A851HV10)
  sn-glycerol 3-phosphate + an acyl-CoA = a 1-acyl-sn-glycero-3-phosphate + CoA [RHEA:15325]
Step 3 of 3: phosphatidate cytidylyltransferase (EC 2.7.7.41). Genes: HLV39_12020 (A0A851HR68)
  a 1,2-diacyl-sn-glycero-3-phosphate + CTP + H(+) = a CDP-1,2-diacyl-sn-glycerol + diphosphate [RHEA:16229]

Pathway: CDP-diacylglycerol biosynthesis (phospholipid metabolism) in Marinobacter adhaerens.
